A KEGG organism pathway
Organism: Hafnia alvei (Prokaryotes > Bacteria > Enterobacteria > Hafnia)
The steps and any description are KEGG's general ones. This genome's genes are matched to them by orthology.

Reaction sequence 1
1) 3-Phospho-D-glycerate => 3-Phosphonooxypyruvate. 3-Phospho-D-glycerate + NAD+ <=> 3-Phosphonooxypyruvate + NADH + H+ (R01513, EC 1.1.1.95). Catalysed by D-3-phosphoglycerate dehydrogenase / 2-oxoglutarate reductase: AT03_04345.
2) 3-Phosphonooxypyruvate => O-Phospho-L-serine. O-Phospho-L-serine + 2-Oxoglutarate <=> 3-Phosphonooxypyruvate + L-Glutamate (R04173, EC 2.6.1.52). Catalysed by phosphoserine aminotransferase: AT03_08280.
3) O-Phospho-L-serine => L-Serine. O-Phospho-L-serine + H2O <=> L-Serine + Orthophosphate (R00582, EC 3.1.3.3). Catalysed by phosphoserine phosphatase: serB (AT03_18760).

Reaction sequence 2 (genes listed for only part of it)
1) Formaldehyde => Glycerone. Reaction R01440. No gene is listed for this step.
2) Glycerone => Glycerone phosphate. Reaction R01011. No gene is listed for this step.
3) Glycerone phosphate <=> D-Fructose 1,6-bisphosphate. D-Fructose 1,6-bisphosphate <=> Glycerone phosphate + D-Glyceraldehyde 3-phosphate (R01068, EC 4.1.2.13). Catalysed by fructose-bisphosphate aldolase, class II: AT03_04315; fructose-bisphosphate aldolase, class I: AT03_16170.
4) D-Fructose 1,6-bisphosphate => D-Fructose 6-phosphate. D-Fructose 1,6-bisphosphate + H2O <=> D-Fructose 6-phosphate + Orthophosphate (R00762, EC 3.1.3.11). Catalysed by fructose-1,6-bisphosphatase II: AT03_01400; fructose-1,6-bisphosphatase I: AT03_03355.

Further reactions
- Glycine => L-Serine. 5,10-Methylenetetrahydrofolate + Glycine + H2O <=> Tetrahydrofolate + L-Serine (R00945, EC 2.1.2.1). Catalysed by glycine hydroxymethyltransferase: AT03_05290.
- 2-Phospho-D-glycerate <=> Phosphoenolpyruvate. 2-Phospho-D-glycerate <=> Phosphoenolpyruvate + H2O (R00658, EC 4.2.1.11). Catalysed by enolase 1/2/3: eno (AT03_06055).
- Phosphoenolpyruvate => Oxaloacetate. Orthophosphate + Oxaloacetate <=> H2O + Phosphoenolpyruvate + CO2 (R00345, EC 4.1.1.31). Catalysed by phosphoenolpyruvate carboxylase: AT03_01475.
- Oxaloacetate => (S)-Malate. (S)-Malate + NAD+ <=> Oxaloacetate + NADH + H+ (R00342, EC 1.1.1.37). Catalysed by malate dehydrogenase: AT03_03380.
- Acetate <=> Acetyl phosphate. ATP + Acetate <=> ADP + Acetyl phosphate (R00315, EC 2.7.2.1). Catalysed by acetate kinase: AT03_14790.
- Acetyl phosphate <=> Acetyl-CoA. Acetyl-CoA + Orthophosphate <=> CoA + Acetyl phosphate (R00230, EC 2.3.1.8). Catalysed by phosphate acetyltransferase: AT03_14795.
- Acetate <=> Acetyl-CoA. ATP + Acetate + CoA <=> AMP + Diphosphate + Acetyl-CoA (R00235, EC 6.2.1.1). Catalysed by acetyl-CoA synthetase: AT03_02370.
- (2R)-3-Sulfolactate => 3-Sulfopyruvate. (2R)-3-Sulfolactate + NAD+ <=> 3-Sulfopyruvate + NADH + H+ (R07136, EC 1.1.1.37). Catalysed by malate dehydrogenase: AT03_03380.
- D-Fructose 6-phosphate => D-Fructose 1,6-bisphosphate. ATP + D-Fructose 6-phosphate <=> ADP + D-Fructose 1,6-bisphosphate (R00756, EC 2.7.1.11). Catalysed by 6-phosphofructokinase 1: AT03_01360; 6-phosphofructokinase 2: AT03_11790.
- L-Serine => 5,10-Methylenetetrahydromethanopterin. L-Serine + 5,6,7,8-Tetrahydromethanopterin <=> 5,10-Methylenetetrahydromethanopterin + Glycine + H2O (R09099, EC 2.1.2.1). Catalysed by glycine hydroxymethyltransferase: AT03_05290.
- 2-Phospho-D-glycerate <=> 3-Phospho-D-glycerate (R01518, EC 5.4.2.11, 5.4.2.12). Catalysed by 2,3-bisphosphoglycerate-dependent phosphoglycerate mutase: gpmA (AT03_07000); 2,3-bisphosphoglycerate-independent phosphoglycerate mutase: AT03_01300; 2,3-bisphosphoglycerate-dependent phosphoglycerate mutase: AT03_18705.
- Formate => CO2. Formate + NAD+ <=> H+ + CO2 + NADH (R00519, EC 1.17.1.9). Catalysed by formate dehydrogenase major subunit: AT03_20950, AT03_20955; formate dehydrogenase iron-sulfur subunit: AT03_20960; formate dehydrogenase subunit gamma: AT03_20965.
- CO2 => Formate. CO2 + Hydrogen <=> Formate (R12754, EC 1.17.98.5). Catalysed by formate dehydrogenase (hydrogenase) / hydrogen-dependent carbon dioxide reductase: AT03_04660, AT03_04645, AT03_04655.
- Pyruvate => Phosphoenolpyruvate. ATP + Pyruvate + H2O <=> AMP + Phosphoenolpyruvate + Orthophosphate (R00199, EC 2.7.9.2). Catalysed by pyruvate, water dikinase: AT03_10745.
- S-(Hydroxymethyl)glutathione => S-Formylglutathione. S-(Hydroxymethyl)glutathione + NAD+ <=> S-Formylglutathione + NADH + H+ (R06983, EC 1.1.1.284). Catalysed by S-(hydroxymethyl)glutathione dehydrogenase / alcohol dehydrogenase: AT03_07445.
- S-Formylglutathione => Formate. S-Formylglutathione + H2O <=> Formate + Glutathione (R00527, EC 3.1.2.12). Catalysed by S-formylglutathione hydrolase: AT03_07440.
- Trimethylamine N-oxide => Trimethylamine. Trimethylamine + 2 Ferricytochrome c + H2O <=> Trimethylamine N-oxide + 2 Ferrocytochrome c + 2 H+ (R02560, EC 1.7.2.3). Catalysed by trimethylamine-N-oxide reductase (cytochrome c): AT03_19430; trimethylamine-N-oxide reductase (cytochrome c): AT03_07725.

Other genes on the map
- AT03_07730: cytochrome C [K03532]
- AT03_19425: trimethylamine N-oxide reductase cytochrome c-type subunit [K03532]
- AT03_19435: molecular chaperone TorD [K03533]

Compounds on the reference map, across all species
CO2; Pyruvate; Acetyl-CoA; Acetate; Oxaloacetate; Glycine; Glyoxylate; Formate; L-Serine; Formaldehyde; Phosphoenolpyruvate; L-Tyrosine; D-Fructose 6-phosphate; Tetrahydrofolate; Glycerone phosphate; D-Glyceraldehyde 3-phosphate; Methanol; 5,10-Methylenetetrahydrofolate; (S)-Malate; Hydroxypyruvate; Glycerone; 3-Phospho-D-glycerate; D-Ribulose 5-phosphate; Methylamine; Acetyl phosphate; D-Xylulose 5-phosphate; CO; D-Glycerate; 2-Oxoadipate; D-Fructose 1,6-bisphosphate; Tyramine; Dimethylamine; Trimethylamine; Sulfoacetaldehyde; 2-Phospho-D-glycerate; Methanofuran; Coenzyme F420; Formylmethanofuran; O-Phospho-L-serine; S-Formylglutathione; N-Methyl-L-glutamate; Reduced coenzyme F420; Trimethylamine N-oxide; 5,6,7,8-Tetrahydromethanopterin; 5-Formyl-5,6,7,8-tetrahydromethanopterin; Methane; 3-Phosphonooxypyruvate; Coenzyme M; 2-(Methylthio)ethanesulfonate; 5,10-Methenyltetrahydromethanopterin; L-Malyl-CoA; 5,10-Methylenetetrahydromethanopterin; 5-Methyl-5,6,7,8-tetrahydromethanopterin; Coenzyme B; 5-Amino-6-(1-D-ribitylamino)uracil; Coenzyme M 7-mercaptoheptanoylthreonine-phosphate heterodisulfide; 3-Sulfopyruvate; D-arabino-Hex-3-ulose 6-phosphate; (2R)-O-Phospho-3-sulfolactate; (2R)-3-Sulfolactate; S-(Hydroxymethyl)glutathione; (R)-(Homo)2-citrate; 2-Oxopimelate; 2-Oxosuberate; 7-Oxoheptanoic acid; 7-Mercaptoheptanoic acid; 7-Mercaptoheptanoylthreonine; (-)-threo-Iso(homo)2-citrate; (R)-(Homo)3-citrate; (-)-threo-Iso(homo)3-citrate; 5-Methyl-H4SPT; Tetrahydrosarcinapterin; Coenzyme F420-3; Coenzyme F420-1; Coenzyme F420-0; 7,8-Didemethyl-8-hydroxy-5-deazariboflavin; (2S)-Lactyl-2-diphospho-5'-guanosine; (2S)-2-Phospholactate; cis-(Homo)2-aconitate; cis-(Homo)3-aconitate; gamma-Glutamyltyramine; (5-Formylfuran-3-yl)methyl phosphate; [5-(Aminomethyl)furan-3-yl]methyl phosphate; [5-(Aminomethyl)furan-3-yl]methyl diphosphate; (4-{4-[2-(gamma-L-Glutamylamino)ethyl]phenoxymethyl}furan-2-yl)methanamine; 5-Amino-5-(4-hydroxybenzyl)-6-(D-ribitylimino)-5,6-dihydrouracil; Dehydro coenzyme F420-0; Enolpyruvoyl-2-diphospho-5'-guanosine

Name of this pathway: Methane metabolism - Hafnia alvei
KEGG pathway hav00680
Class: Metabolism > Energy metabolism

Methane is metabolized principally by methanotrophs and methanogens in the global carbon cycle. Methanotrophs consume methane as the only source of carbon, while methanogens produce methane as a metabolic byproduct. Methylotrophs, which are microorganisms that can obtain energy for growth by oxidizing one-carbon compounds, such as methanol and methane, are situated between methanotrophs and methanogens. Methanogens can obtain energy for growth by converting a limited number of substrates to methane under anaerobic conditions. Three types of methanogenic pathways are known: CO2 to methane, methanol to methane, and acetate to methane. Methanogens use 2-mercaptoethanesulfonate (CoM; coenzyme M) as the terminal methyl carrier in methanogenesis and have four enzymes for CoM biosynthesis. Coenzyme B-Coenzyme M heterodisulfide reductase (Hdr), requiring for the final reaction steps of methanogenic pathway, is divided into two types: cytoplasmic HdrABC in most methanogens and membrane-bound HdrED in Methanosarcina species. In methanotrophs and methyltrophs methane is oxidized to form formaldehyde, which is at the diverging point for further oxidation to CO2 for energy source and assimilation for biosynthesis. There are three pathways that convert formaldehyde to C2 or C3 compounds: serine pathway, ribulose monophosphate pathway, and xylulose monophosphate pathway. The first two pathways are found in prokaryotes and the third is found in yeast. As a special case of methylotrophs, various amines can be used as carbon sources in trimethylamine metabolism.

Modules complete in this genome
- Serine biosynthesis, glycerate-3P => serine (M00020)

Related pathways
- Glycolysis / Gluconeogenesis; Pentose phosphate pathway; Glycine, serine and threonine metabolism; Lysine biosynthesis; Glyoxylate and dicarboxylate metabolism; Other carbon fixation pathways; Riboflavin metabolism; Folate biosynthesis; Nitrogen metabolism; Sulfur metabolism
